GMP biosynthesis in Micromonospora olivasterospora

Class: Purine metabolism. Proteins placed by automatic annotation (unreviewed entries).

Sub-pathway: GMP from XMP (L-Gln route)
Step 1 of 1: GMP synthase (glutamine-hydrolyzing) (EC 6.3.5.2). Genes: guaA (JD77_01476, A0A562I6C5)
  XMP + L-glutamine + ATP + H2O = GMP + L-glutamate + AMP + diphosphate + 2 H(+) [RHEA:11680]
